Biosynthesis of ansamycins in Azospirillum brasilense Sp245
Subsystem of Path2Models BMID000000142399, a genome-scale metabolic model of Azospirillum brasilense Sp245. It holds 1 reaction and 2 genes.
The model assigns no subsystems; reactions are grouped by the KEGG pathway of their KEGG reaction, so a group may be only a fragment of its pathway. Arrows are two-way because the pipeline did not curate directions.

- sedoheptulose 7-phosphate(2-) + 1-deoxy-1-imino-D-erythrose 4-phosphate <=> 3-amino-3-deoxy-D-fructose 6-phosphate + D-ribose 5-phosphate in the intracellular. sedoheptulose-7-phosphate:D-glyceraldehyde-3-phosphate glycolaldehydetransferase (EC 2.2.1.-, 2.2.1.1), encoded by AZOBR_140002 or AZOBR_p310085.

Genes: AZOBR_140002, AZOBR_p310085